EMBL GEMs Hydrogenovibrio halophilus DSM 15072: Transport, Outer Membrane Porin
Organism: Hydrogenovibrio halophilus DSM 15072
62 reactions and 3 genes.
The model file names no subsystems; reactions are grouped by the subsystem or pathway that their identifiers have in BiGG, VMH, KEGG or MetaCyc, so a group may be only a fragment of its pathway.

- D-Glycerate 2-phosphate [extracellular space] ⇌ D-Glycerate 2-phosphate [periplasm]. D Glycerate 2 phosphate transport via diffusion extracellular to periplasm, encoded by WP_019894113.1.
- 3-Phospho-D-glycerate [extracellular space] ⇌ 3-Phospho-D-glycerate [periplasm]. 3 Phospho D glycerate transport via diffusion extracellular to periplasm, encoded by WP_019894113.1.
- Cis-Aconitate [extracellular space] ⇌ Cis-Aconitate [periplasm]. Cisaconitat transport via diffusion extracellular to periplasm, encoded by WP_019894113.1.
- Acetate [extracellular space] ⇌ Acetate [periplasm]. Acetate transport via diffusion (extracellular to periplasm), encoded by WP_019894980.1.
- Butyrate (n-C4:0) [extracellular space] ⇌ Butyrate (n-C4:0) [periplasm]. Butyrate transport via diffusion (extracellular to periplasm), encoded by WP_019894980.1.
- Calcium [extracellular space] ⇌ Calcium [periplasm]. Calcium (Ca+2) transport via diffusion (extracellular to periplasm) (EC 3.6.3.8), encoded by WP_019894980.1.
- Cadmium [extracellular space] ⇌ Cadmium [periplasm]. Cadmium (Cd+2) transport via diffusion (extracellular to periplasm), encoded by WP_019894980.1.
- Choline [extracellular space] ⇌ Choline [periplasm]. Choline transport via diffusion (extracellular to periplasm), no gene assigned.
- Cellobiose [extracellular space] ⇌ Cellobiose [periplasm]. Cellobiose transport transport via diffusion extracellular to periplasm, encoded by WP_019894113.1.
- Cellobiose [periplasm] → Cellobiose [cytosol]. Cellobiose transport via permease, no gene assigned.
- Chloride [extracellular space] ⇌ Chloride [periplasm]. Chloride (Cl-1) transport via diffusion (extracellular to periplasm), encoded by WP_019894980.1.
- CO2 [extracellular space] ⇌ CO2 [periplasm]. CO2 transport via diffusion (extracellular to periplasm), encoded by WP_019894980.1.
- Co2+ [extracellular space] ⇌ Co2+ [periplasm]. Cobalt (Co+2) transport via diffusion (extracellular to periplasm), encoded by WP_019894980.1.
- Cu2+ [extracellular space] ⇌ Cu2+ [periplasm]. Copper (Cu+2) transport via diffusion (extracellular to periplasm), encoded by WP_019894980.1.
- Cu+ [extracellular space] ⇌ Cu+ [periplasm]. Copper (Cu+1) transport via diffusion (extracellular to periplasm), encoded by WP_019894980.1.
- D Arabinose [extracellular space] ⇌ D Arabinose [periplasm]. D-arabinose transport via diffusion (extracellular to periplasm), encoded by WP_019894113.1.
- Deoxyribose [extracellular space] ⇌ Deoxyribose [periplasm]. Deoxyribose transport via diffusion extracellular to periplasm, encoded by WP_019894113.1.
- Ethanol [extracellular space] ⇌ Ethanol [periplasm]. Ethanol transport via diffusion (extracellular to periplasm), encoded by WP_019894980.1.
- Fe2+ [extracellular space] ⇌ Fe2+ [periplasm]. Iron (II) transport via diffusion (extracellular to periplasm), encoded by WP_019894980.1.
- Fe3+ [extracellular space] ⇌ Fe3+ [periplasm]. Iron (III) transport via diffusion (extracellular to periplasm), encoded by WP_019894980.1.
- Formamide [extracellular space] ⇌ Formamide [periplasm]. Formamide transport via diffusion extracellular to periplasm, encoded by WP_019894113.1.
- Formate [extracellular space] ⇌ Formate [periplasm]. Formate transport via diffusion (extracellular to periplasm), encoded by WP_019894980.1.
- Sn-Glycero-3-phosphoethanolamine [extracellular space] ⇌ Sn-Glycero-3-phosphoethanolamine [periplasm]. Glycero-3-phosphoethanolamine transport via diffusion (extracellular to periplasm), no gene assigned.
- Glycerophosphoglycerol [extracellular space] ⇌ Glycerophosphoglycerol [periplasm]. Glycerophoglycerol transport via diffusion (extracellular to periplasm), no gene assigned.
- D-Gluconate [extracellular space] ⇌ D-Gluconate [periplasm]. D-gluconate transport via diffusion (extracellular to periplasm), no gene assigned.
- D-Glucose [extracellular space] ⇌ D-Glucose [periplasm]. Glucose transport via diffusion (extracellular to periplasm), no gene assigned.
- D-Glucuronate [extracellular space] ⇌ D-Glucuronate [periplasm]. D-glucuronat transport via diffusion (extracellular to periplasm), encoded by WP_019894980.1.
- Glycerol 3-phosphate [extracellular space] ⇌ Glycerol 3-phosphate [periplasm]. Glycerol-3-phosphate transport via diffusion (extracellular to periplasm), no gene assigned.
- Glycolate [extracellular space] ⇌ Glycolate [periplasm]. Glycolate transport via diffusion (extracellular to periplasm), no gene assigned.
- Glycerol [extracellular space] ⇌ Glycerol [periplasm]. Glycerol transport via diffusion (extracellular to periplasm), encoded by WP_019894980.1.
- H2O [extracellular space] ⇌ H2O [periplasm]. H2O transport via diffusion (extracellular to periplasm), encoded by WP_019894334.1 or WP_019894980.1 (can also be spontaneous).
- H2 [extracellular space] ⇌ H2 [periplasm]. Hydrogen transport via diffusion (extracellular to periplasm), encoded by WP_019894980.1.
- H+ [extracellular space] ⇌ H+ [periplasm]. Proton transport via diffusion (extracellular to periplasm), encoded by WP_019894980.1.
- Hypoxanthine [extracellular space] ⇌ Hypoxanthine [periplasm]. Hypoxanthine transport via diffusion (extracellular to periplasm), encoded by WP_019894980.1.
- Isocitrate [extracellular space] ⇌ Isocitrate [periplasm]. Citrate transport via diffusion extracellular to periplasm, encoded by WP_019894113.1.
- L-Isoleucine [extracellular space] ⇌ L-Isoleucine [periplasm]. L-isoleucine transport via diffusion (extracellular to periplasm), encoded by WP_019894980.1.
- Potassium [extracellular space] ⇌ Potassium [periplasm]. Potassium transport via diffusion (extracellular to periplasm), encoded by WP_019894980.1.
- L-Leucine [extracellular space] ⇌ L-Leucine [periplasm]. L-leucine transport via diffusion (extracellular to periplasm), encoded by WP_019894980.1.
- Melibiose [extracellular space] ⇌ Melibiose [periplasm]. Melibiose transport via diffusion (extracellular to periplasm), no gene assigned.
- Methanol [extracellular space] ⇌ Methanol [periplasm]. Methanol transport via diffusion (extracellular to periplasm), encoded by WP_019894980.1.
- Magnesium [extracellular space] ⇌ Magnesium [periplasm]. Magnesium (Mg+2) transport via diffusion (extracellular to periplasm), encoded by WP_019894980.1.
- Mn2+ [extracellular space] ⇌ Mn2+ [periplasm]. Manganese (Mn+2) transport via diffusion (extracellular to periplasm), encoded by WP_019894980.1.
- Sodium [extracellular space] ⇌ Sodium [periplasm]. Sodium transport via diffusion (extracellular to periplasm), encoded by WP_019894980.1.
- Ammonium [extracellular space] ⇌ Ammonium [periplasm]. Ammonia transport via diffusion (extracellular to periplasm), encoded by WP_019894980.1 (can also be spontaneous).
- Nickel [extracellular space] ⇌ Nickel [periplasm]. Nickel transport via diffusion (extracellular to periplasm), encoded by WP_019894980.1.
- Nitrite [extracellular space] ⇌ Nitrite [periplasm]. Nitrite transport via diffusion (extracellular to periplasm), encoded by WP_019894980.1.
- Nitrate [extracellular space] ⇌ Nitrate [periplasm]. Nitrate transport via diffusion (extracellular to periplasm), encoded by WP_019894980.1.
- Oxaloacetate [extracellular space] ⇌ Oxaloacetate [periplasm]. Oxaloacetate transport via diffusion extracellular to periplasm (EC 5.3.2.2), encoded by WP_019894113.1.
- Octanoate (n-C8:0) [extracellular space] ⇌ Octanoate (n-C8:0) [periplasm]. Octanoate transport via diffusion (extracellular to periplasm), no gene assigned.
- Phosphate [extracellular space] ⇌ Phosphate [periplasm]. Phosphate transport via diffusion (extracellular to periplasm), encoded by WP_019894980.1.
- Propionate (n-C3:0) [extracellular space] ⇌ Propionate (n-C3:0) [periplasm]. Propionate transport via diffusion, encoded by WP_019894980.1.
- Phenylpropanoate [extracellular space] ⇌ Phenylpropanoate [periplasm]. 3-phenylpropionate transport via diffusion (extracellular to periplasm), no gene assigned.
- L-Prolinylglycine [extracellular space] ⇌ L-Prolinylglycine [periplasm]. L-Prolinylglycine transport via diffusion (extracellular to periplasm), no gene assigned.
- Putrescine [extracellular space] ⇌ Putrescine [periplasm]. Putrescine transport via diffusion (extracellular to periplasm), no gene assigned.
- Pyruvate [extracellular space] ⇌ Pyruvate [periplasm]. Pyruvate transport via diffusion (extracellular to periplasm), encoded by WP_019894980.1.
- Raffinose [extracellular space] ⇌ Raffinose [periplasm]. Raffinose transport transport via diffusion extracellular to periplasm, encoded by WP_019894113.1.
- Sulfate [extracellular space] ⇌ Sulfate [periplasm]. Sulfate transport via diffusion (extracellular to periplasm), encoded by WP_019894980.1.
- Taurine [extracellular space] ⇌ Taurine [periplasm]. Taurine transport via diffusion (extracellular to periplasm), encoded by WP_019894980.1.
- Tetrathionate [extracellular space] ⇌ Tetrathionate [periplasm]. Tetrathionate transport via diffusion extracellular to periplasm, encoded by WP_019894113.1.
- Thiosulfate [extracellular space] ⇌ Thiosulfate [periplasm]. Thiosulfate transport via diffusion (extracellular to periplasm), encoded by WP_019894980.1.
- L-Valine [extracellular space] ⇌ L-Valine [periplasm]. L-valine transport via diffusion (extracellular to periplasm), encoded by WP_019894980.1.
- Zinc [extracellular space] ⇌ Zinc [periplasm]. Zinc (Zn+2) transport via diffusion (extracellular to periplasm), encoded by WP_019894980.1.

Genes: WP_019894113.1, WP_019894980.1, WP_019894334.1